EMBL GEMs Altibacter lentus JL2010: Transport
Organism: Altibacter lentus JL2010
36 reactions and 25 genes.
The model file names no subsystems; reactions are grouped by the subsystem or pathway that their identifiers have in BiGG, VMH, KEGG or MetaCyc, so a group may be only a fragment of its pathway.

1. Adenosine transport in via proton symport (ADNt2)
   Adenosine [extracellular space] + H+ [extracellular space] => Adenosine [cytosol] + H+ [cytosol]
   Genes: WP_034259484.1

2. Cadmium transport out via ABC system (CD2abc1), EC 3.6.3.46
   ATP [cytosol] + Cadmium [cytosol] + H2O [cytosol] => ADP [cytosol] + H+ [cytosol] + Phosphate [cytosol] + Cadmium [extracellular space]
   Genes: WP_034260642.1 or WP_051957574.1

3. Cadminum transport out via antiport (CD2t4)
   Cadmium [cytosol] + H+ [extracellular space] + Potassium [extracellular space] => H+ [cytosol] + Potassium [cytosol] + Cadmium [extracellular space]
   Genes: WP_034260069.1

4. Citrate transport in via Ni complex (CITt12)
   Citrate [extracellular space] + H+ [extracellular space] + Nickel [extracellular space] => Citrate [cytosol] + H+ [cytosol] + Nickel [cytosol]

5. Cobalt (Co+2) transport via diffusion (extracellular to cytoplasm) (COBALTt5)
   Co2+ [cytosol] <=> Co2+ [extracellular space]
   Genes: WP_034258351.1

6. Copper export via ATPase (Cut1), EC 3.6.3.4
   ATP [cytosol] + Cu2+ [cytosol] + H2O [cytosol] => ADP [cytosol] + H+ [cytosol] + Phosphate [cytosol] + Cu2+ [extracellular space]
   Genes: WP_034260692.1 or WP_034260890.1

7. Cytidine transport in via proton symport (CYTDt2)
   Cytidine [extracellular space] + H+ [extracellular space] => Cytidine [cytosol] + H+ [cytosol]
   Genes: WP_034259484.1

8. D-alanine transport via proton symport (DALAt2r)
   D-Alanine [extracellular space] + H+ [extracellular space] <=> D-Alanine [cytosol] + H+ [cytosol]
   Genes: WP_034258020.1

9. Dihydroxyacetone transport via facilitated diffusion (DHAt)
   Dihydroxyacetone [extracellular space] <=> Dihydroxyacetone [cytosol]

10. D-serine transport via proton symport (DSERt2)
   H+ [extracellular space] + D-Serine [extracellular space] <=> H+ [cytosol] + D-Serine [cytosol]
   Genes: WP_034258020.1

11. Iron (II) transport via ABC system (FE2abc)
   ATP [cytosol] + H2O [cytosol] + Fe2+ [extracellular space] => ADP [cytosol] + Fe2+ [cytosol] + H+ [cytosol] + Phosphate [cytosol]
   Genes: WP_034260180.1

12. Iron  III  dicitrate transport via ABC system (FEDCabc)
   ATP [cytosol] + H2O [cytosol] + 2 Citrate [extracellular space] + Fe3+ [extracellular space] => ADP [cytosol] + 2 Citrate [cytosol] + Fe3+ [cytosol] + H+ [cytosol] + Phosphate [cytosol]
   Genes: WP_051957576.1

13. D galactose transport in via proton symport (GALt2)
   D-Galactose [extracellular space] + H+ [extracellular space] => D-Galactose [cytosol] + H+ [cytosol]
   Genes: WP_034259671.1

14. Galactitol transport via PEP:Pyr PTS (GALTpts)
   Phosphoenolpyruvate [cytosol] + Galactitol [extracellular space] => Galactitol 1-phosphate [cytosol] + Pyruvate [cytosol]

15. L glutamate transport via proton symport  reversible (GLUt2r)
   L-Glutamate [extracellular space] + H+ [extracellular space] <=> L-Glutamate [cytosol] + H+ [cytosol]
   Genes: WP_034258185.1

16. Na+/glutamate symport (GLUt4)
   L-Glutamate [extracellular space] + Sodium [extracellular space] => L-Glutamate [cytosol] + Sodium [cytosol]
   Genes: WP_034258185.1

17. Hexadecanoate transport via proton symport (HDCAt2pp)
   H+ [periplasm] + Hexadecanoate (n-C16:0) [periplasm] => H+ [cytosol] + Hexadecanoate (n-C16:0) [cytosol]
   Genes: WP_034257623.1

18. Ydroxyphenylacetate transport in via proton symporter (HPACt2r)
   H+ [extracellular space] + 4-Hydroxyphenylacetate [extracellular space] <=> H+ [cytosol] + 4-Hydroxyphenylacetate [cytosol]

19. L isoleucine reversible transport via proton symport (ILEt2r)
   H+ [extracellular space] + L-Isoleucine [extracellular space] <=> H+ [cytosol] + L-Isoleucine [cytosol]
   Genes: WP_034260239.1

20. Potassium transport via uniport (facilitated diffusion) (Kt1)
   Potassium [extracellular space] => Potassium [cytosol]
   Genes: WP_034257644.1

21. L leucine reversible transport via proton symport (LEUt2r)
   H+ [extracellular space] + L-Leucine [extracellular space] <=> H+ [cytosol] + L-Leucine [cytosol]
   Genes: WP_034260239.1

22. L lysine transport out via proton antiport reversible (LYSt3r)
   L-Lysine [cytosol] + H+ [extracellular space] => H+ [cytosol] + L-Lysine [extracellular space]
   Genes: WP_034261665.1

23. Malate HNa lactate antiporter (MALt10)
   L-Lactate [cytosol] + Sodium [cytosol] + 2 H+ [extracellular space] + L-Malate [extracellular space] => 2 H+ [cytosol] + L-Malate [cytosol] + L-Lactate [extracellular space] + Sodium [extracellular space]
   Genes: WP_034261905.1

24. MAN1P transport inout via proton symport (MAN1Pt6)
   H+ [extracellular space] + D-Mannose 1-phosphate [extracellular space] <=> H+ [cytosol] + D-Mannose 1-phosphate [cytosol]

25. Magnesium transport in/out via permease (no H+) (MGt5)
   Magnesium [extracellular space] => Magnesium [cytosol]
   Genes: WP_034258351.1 or WP_034259812.1

26. Manganese transport via ABC system (MNabc), EC 3.6.3.35
   ATP [cytosol] + H2O [cytosol] + Mn2+ [extracellular space] => ADP [cytosol] + H+ [cytosol] + Mn2+ [cytosol] + Phosphate [cytosol]
   Genes: WP_034260176.1 and WP_034260177.1 and WP_034260178.1 and WP_034260179.1

27. Manganese transport in via proton symport (MNt2)
   H+ [extracellular space] + Mn2+ [extracellular space] => H+ [cytosol] + Mn2+ [cytosol]
   Genes: WP_034257861.1

28. O Phospho L serine transport in via proton symport (PSER_Lt6)
   H+ [extracellular space] + O-Phospho-L-serine [extracellular space] <=> H+ [cytosol] + O-Phospho-L-serine [cytosol]

29. Nicotinamide riboside transport into periplasm (RNAMtex)
   N Ribosylnicotinamide C11H15N2O5 [extracellular space] => N Ribosylnicotinamide C11H15N2O5 [periplasm]

30. Nicotinamide riboside transport (RNAMtpp)
   N Ribosylnicotinamide C11H15N2O5 [periplasm] => N Ribosylnicotinamide C11H15N2O5 [cytosol]
   Genes: WP_034260316.1

31. Sulfate transport in via proton symport (SO4t2)
   H+ [extracellular space] + Sulfate [extracellular space] => H+ [cytosol] + Sulfate [cytosol]
   Genes: WP_034261635.1

32. Sulfur diffusion (St)
   Sulfur [extracellular space] <=> Sulfur [cytosol]
   Genes: none (spontaneous)

33. Thymidine transport in via proton symport (THMDt2)
   H+ [extracellular space] + Thymidine [extracellular space] => H+ [cytosol] + Thymidine [cytosol]
   Genes: WP_034259484.1

34. L threonine reversible transport via proton symport (THRt2r)
   H+ [extracellular space] + L-Threonine [extracellular space] <=> H+ [cytosol] + L-Threonine [cytosol]

35. L valine reversible transport via proton symport (VALt2r)
   H+ [extracellular space] + L-Valine [extracellular space] <=> H+ [cytosol] + L-Valine [cytosol]
   Genes: WP_034260239.1

36. Zinc transport out via antiport (ZN2t4)
   Zinc [cytosol] + H+ [extracellular space] + Potassium [extracellular space] => H+ [cytosol] + Potassium [cytosol] + Zinc [extracellular space]
   Genes: WP_034260069.1

Genes: WP_034259484.1, WP_034260642.1, WP_051957574.1, WP_034260069.1, WP_034258351.1, WP_034260692.1, WP_034260890.1, WP_034258020.1, WP_034260180.1, WP_051957576.1, WP_034259671.1, WP_034258185.1, WP_034257623.1, WP_034260239.1, WP_034257644.1, WP_034261665.1, WP_034261905.1, WP_034259812.1, WP_034260176.1, WP_034260177.1, WP_034260178.1, WP_034260179.1, WP_034257861.1, WP_034260316.1, WP_034261635.1